# Pyruvate metabolism - Chitinophaga pendula
KEGG pathway chf00620
Organism: Chitinophaga pendula (Prokaryotes > Bacteria > Bacteroidota > Chitinophaga)
The steps and any description are KEGG's general ones. This genome's genes are matched to them by orthology.
Only part of this genome's gene assignments is listed here.
Class: Metabolism > Carbohydrate metabolism

[Pyruvate oxidation, pyruvate => acetyl-CoA (module M00307, complete in this genome)]
Step 1: Pyruvate + Thiamin diphosphate => 2-(alpha-Hydroxyethyl)thiamine diphosphate. Pyruvate + Thiamin diphosphate <=> 2-(alpha-Hydroxyethyl)thiamine diphosphate + CO2 (R00014, EC 1.2.4.1). Catalysed by pyruvate dehydrogenase E1 component subunit alpha: pdhA (KTO58_10160); pyruvate dehydrogenase E1 component subunit beta: KTO58_16150.
Step 2: 2-(alpha-Hydroxyethyl)thiamine diphosphate + Enzyme N6-(lipoyl)lysine <=> [Dihydrolipoyllysine-residue acetyltransferase] S-acetyldihydrolipoyllysine + Thiamin diphosphate (R03270, EC 1.2.4.1). Catalysed by pyruvate dehydrogenase E1 component subunit alpha: pdhA; pyruvate dehydrogenase E1 component subunit beta: KTO58_16150.
Step 3: [Dihydrolipoyllysine-residue acetyltransferase] S-acetyldihydrolipoyllysine <=> Acetyl-CoA + Enzyme N6-(dihydrolipoyl)lysine. Acetyl-CoA + Enzyme N6-(dihydrolipoyl)lysine <=> CoA + [Dihydrolipoyllysine-residue acetyltransferase] S-acetyldihydrolipoyllysine (R02569, EC 2.3.1.12). Catalysed by pyruvate dehydrogenase E2 component (dihydrolipoyllysine-residue acetyltransferase): KTO58_28320.
* Alternative to steps 1-3: Pyruvate => Acetyl-CoA. Pyruvate + CoA + NAD+ <=> Acetyl-CoA + CO2 + NADH + H+ (R00209, EC 1.2.1.104). Catalysed by pyruvate dehydrogenase E1 component subunit alpha: pdhA; pyruvate dehydrogenase E1 component subunit beta: KTO58_16150; dihydrolipoyl dehydrogenase: lpdA (KTO58_03720), lpdA (KTO58_03945), lpdA (KTO58_28075); pyruvate dehydrogenase E2 component (dihydrolipoyllysine-residue acetyltransferase): KTO58_28320. Alternatively: 2 Reduced ferredoxin + Acetyl-CoA + CO2 + 2 H+ <=> 2 Oxidized ferredoxin + Pyruvate + CoA (R01196, EC 1.2.7.11). Catalysed by 2-oxoglutarate/2-oxoacid ferredoxin oxidoreductase subunit alpha: KTO58_21615; 2-oxoglutarate/2-oxoacid ferredoxin oxidoreductase subunit beta: KTO58_22375.
Step 4: Enzyme N6-(dihydrolipoyl)lysine <=> Enzyme N6-(lipoyl)lysine. Enzyme N6-(dihydrolipoyl)lysine + NAD+ <=> Enzyme N6-(lipoyl)lysine + NADH + H+ (R07618, EC 1.8.1.4). Catalysed by dihydrolipoyl dehydrogenase: lpdA.

[CAM (Crassulacean acid metabolism), dark (module M00168, complete in this genome)]
Step 1: Phosphoenolpyruvate + CO2 => Oxaloacetate. Orthophosphate + Oxaloacetate <=> H2O + Phosphoenolpyruvate + CO2 (R00345, EC 4.1.1.31). Catalysed by phosphoenolpyruvate carboxylase: KTO58_20065.
Step 2: Oxaloacetate <=> (S)-Malate. (S)-Malate + NAD+ <=> Oxaloacetate + NADH + H+ (R00342, EC 1.1.1.37). Catalysed by malate dehydrogenase: mdh (KTO58_18415).

[Further reactions]
* (S)-Malate <=> Pyruvate + CO2. (S)-Malate + NADP+ <=> Pyruvate + CO2 + NADPH + H+ (R00216, EC 1.1.1.40). Catalysed by malate dehydrogenase (oxaloacetate-decarboxylating)(NADP+): KTO58_21385.
* Phosphoenolpyruvate => Pyruvate. ATP + Pyruvate <=> ADP + Phosphoenolpyruvate (R00200, EC 2.7.1.40). Catalysed by pyruvate kinase: pyk (KTO58_16035).
* Acetyl phosphate => Acetate. Acetyl phosphate + H2O <=> Acetate + Orthophosphate (R00317, EC 3.6.1.7). Catalysed by acylphosphatase: KTO58_04305.
* Acetate <=> Acetyl adenylate. ATP + Acetate <=> Diphosphate + Acetyl adenylate (R00316, EC 6.2.1.1). Catalysed by acetyl-CoA synthetase: acs (KTO58_22900).
* Acetyl adenylate <=> Acetyl-CoA. Acetyl adenylate + CoA <=> AMP + Acetyl-CoA (R00236, EC 6.2.1.1). Catalysed by acetyl-CoA synthetase: acs.
* Acetyl-CoA => Acetoacetyl-CoA. 2 Acetyl-CoA <=> CoA + Acetoacetyl-CoA (R00238, EC 2.3.1.9). Catalysed by acetyl-CoA C-acetyltransferase: KTO58_07740, KTO58_16165.
* Acetyl-CoA => (S)-Malate. (S)-Malate + CoA <=> Acetyl-CoA + H2O + Glyoxylate (R00472, EC 2.3.3.9). Catalysed by malate synthase: aceB (KTO58_13415).
* Pyruvate => Oxaloacetate. ATP + Pyruvate + HCO3- <=> ADP + Orthophosphate + Oxaloacetate (R00344, EC 6.4.1.1). Catalysed by pyruvate carboxylase: KTO58_10305.
* Pyruvate => Acetate. Pyruvate + Ubiquinone + H2O <=> Acetate + Ubiquinol + CO2 (R03145, EC 1.2.5.1). Catalysed by pyruvate dehydrogenase (quinone): KTO58_24000.
* Acetyl-CoA => Malonyl-CoA. ATP + Acetyl-CoA + HCO3- <=> ADP + Orthophosphate + Malonyl-CoA (R00742, EC 6.4.1.2). Catalysed by acetyl-CoA carboxylase, biotin carboxylase subunit: accC (KTO58_18395), accC (KTO58_19450); acetyl-CoA carboxylase carboxyl transferase subunit alpha: KTO58_01465; acetyl-CoA carboxylase carboxyl transferase subunit beta: accD (KTO58_08310); acetyl-CoA carboxylase biotin carboxyl carrier protein: accB (KTO58_18400).
* Acetyl-CoA => alpha-Isopropylmalate. alpha-Isopropylmalate + CoA <=> Acetyl-CoA + 3-Methyl-2-oxobutanoic acid + H2O (R01213, EC 2.3.3.13). Catalysed by 2-isopropylmalate synthase: KTO58_16900.
* Oxaloacetate <=> Phosphoenolpyruvate. ATP + Oxaloacetate <=> ADP + Phosphoenolpyruvate + CO2 (R00341, EC 4.1.1.49). Catalysed by phosphoenolpyruvate carboxykinase (ATP): pckA (KTO58_00375).
* Phosphoenolpyruvate => Pyruvate. Nucleoside triphosphate + Pyruvate <=> NDP + Phosphoenolpyruvate (R02320, EC 2.7.1.40). Catalysed by pyruvate kinase: pyk.
* (S)-Malate <=> Fumarate. (S)-Malate <=> Fumarate + H2O (R01082, EC 4.2.1.2). Catalysed by fumarate hydratase, class II: fumC (KTO58_26350).
* (S)-Malate <=> Oxaloacetate. (S)-Malate + FAD <=> Oxaloacetate + FADH2 (R01257, EC 1.1.5.4). Catalysed by malate dehydrogenase (quinone): KTO58_18045.
* Ethanol <=> Acetaldehyde. Ethanol + NADP+ <=> Acetaldehyde + NADPH + H+ (R00746, EC 1.1.1.2). Catalysed by alcohol dehydrogenase (NADP+): KTO58_08500.
* Acetaldehyde <=> Acetate. Acetaldehyde + NAD+ + H2O <=> Acetate + NADH + H+ (R00710, EC 1.2.1.3). Catalysed by aldehyde dehydrogenase (NAD+): KTO58_25580, KTO58_27725.
* Acetaldehyde <=> Acetate. Acetaldehyde + NADP+ + H2O <=> Acetate + NADPH + H+ (R00711, EC 1.2.1.-). Catalysed by aldehyde dehydrogenase: KTO58_27330.
* Ethanol <=> Acetaldehyde. Ethanol + NAD+ <=> Acetaldehyde + NADH + H+ (R00754, EC 1.1.1.1). Catalysed by S-(hydroxymethyl)glutathione dehydrogenase / alcohol dehydrogenase: KTO58_05055.
* (R)-S-Lactoylglutathione => (R)-Lactate. (R)-S-Lactoylglutathione + H2O <=> Glutathione + (R)-Lactate (R01736, EC 3.1.2.6). Catalysed by hydroxyacylglutathione hydrolase: KTO58_22735, KTO58_25740.

[Modules complete in this genome]
* CAM (Crassulacean acid metabolism), dark (M00168)
* Pyruvate oxidation, pyruvate => acetyl-CoA (M00307)
